# Steroid hormone biosynthesis - Numida meleagris (helmeted guineafowl)
KEGG pathway nmel00140
Organism: Numida meleagris (helmeted guineafowl) (Eukaryotes > Animals > Birds > Galliformes)
Derived from the reference map by orthology, which does not show that the pathway is active here.
Class: Metabolism > Lipid metabolism

Steroid hormones derived from cholesterol are a class of biologically active compounds in vertebrates. The cholesterol side-chain cleavage enzyme CYP11A1 catalyzes conversion of cholesterol, a C27 compound, to the first C21 steroid, pregnenolone, which is converted by a bifunctional enzyme complex to the gestagen hormone, progesterone. Pregnenolone and progesterone are the starting materials for the three groups of steroids: C21 steroids of glucocorticoids and mineralocorticoids, C19 steroids of androgens, and C18 steroids of estrogens. (i) Progesterone is converted by hydroxylations at carbons 21 and 11 to corticosterone, which is further modified by hydroxylation and oxydoreduction at carbon 18 to yield aldosterone, a mineralcorticoid. Cortisol, the main glucocorticoid, is formed from 17alpha-hydroxyprogesterone with 11-deoxycortisol as an intermediate. (ii) Male hormone testosterone is formed from pregnenolone by two pathways, delta5 pathway via dehydroepiandrosterone and delta4 pathway via androstenedione. The enzyme CYP17A1 is responsible for the 17,20 lyase and 17alpha-hydroxylase activities in respective pathways. (iii) Female hormones estrone and estradiol are formed from testosterone and 4-androstene-3,17-dione by oxidative removal of the C19 methyl group and subsequent aromatization of ring A. In addition to these three groups, recent studies show that there is another group, termed neurosteroids, synthesized in the brain rather than the peripheral endocrine gland.

Steroid hormone biosynthesis, cholesterol => pregnenolone => progesterone (module M00107, complete in this genome):
1) Cholesterol => 20alpha-Hydroxycholesterol. Cholesterol + Oxygen + 2 H+ + 2 Reduced adrenal ferredoxin <=> 20alpha-Hydroxycholesterol + H2O + 2 Oxidized adrenal ferredoxin (R01454, EC 1.14.15.6). Catalysed by cholesterol monooxygenase (side-chain-cleaving): 110403743.
2) 20alpha-Hydroxycholesterol => 20alpha,22beta-Dihydroxycholesterol. 20alpha-Hydroxycholesterol + Oxygen + 2 Reduced adrenal ferredoxin + 2 H+ <=> 20alpha,22beta-Dihydroxycholesterol + H2O + 2 Oxidized adrenal ferredoxin (R04854, EC 1.14.15.6). Catalysed by cholesterol monooxygenase (side-chain-cleaving): 110403743.
3) From the substrate of step 1: Cholesterol => 22(R)-Hydroxycholesterol. Cholesterol + Oxygen + 2 Reduced adrenal ferredoxin + 2 H+ <=> 22(R)-Hydroxycholesterol + H2O + 2 Oxidized adrenal ferredoxin (R02723, EC 1.14.15.6). Catalysed by cholesterol monooxygenase (side-chain-cleaving): 110403743.
4) 22(R)-Hydroxycholesterol => 20alpha,22beta-Dihydroxycholesterol. 22(R)-Hydroxycholesterol + Oxygen + 2 Reduced adrenal ferredoxin + 2 H+ <=> 20alpha,22beta-Dihydroxycholesterol + H2O + 2 Oxidized adrenal ferredoxin (R04855, EC 1.14.15.6). Catalysed by cholesterol monooxygenase (side-chain-cleaving): 110403743.
5) 20alpha,22beta-Dihydroxycholesterol => Pregnenolone. 20alpha,22beta-Dihydroxycholesterol + Oxygen + 2 Reduced adrenal ferredoxin + 2 H+ <=> 4-Methylpentanal + Pregnenolone + 2 H2O + 2 Oxidized adrenal ferredoxin (R03933, EC 1.14.15.6). Catalysed by cholesterol monooxygenase (side-chain-cleaving): 110403743.
6) Pregnenolone <=> Progesterone. Pregnenolone + NAD+ <=> Progesterone + NADH + H+ (R02216, EC 1.1.1.145, 5.3.3.1). Catalysed by 3beta-hydroxy-Delta5-steroid dehydrogenase / steroid Delta-isomerase: 110398845.

C19-Steroid hormone biosynthesis, pregnenolone => testosterone => dihydrotestosterone (module M00976, complete in this genome):
1) Pregnenolone => 17alpha-Hydroxypregnenolone. Pregnenolone + [Reduced NADPH---hemoprotein reductase] + Oxygen <=> 17alpha-Hydroxypregnenolone + [Oxidized NADPH---hemoprotein reductase] + H2O (R03783, EC 1.14.14.19). Catalysed by steroid 17alpha-monooxygenase / 17alpha-hydroxyprogesterone deacetylase: 110399428.
2) 17alpha-Hydroxypregnenolone => Dehydroepiandrosterone. 17alpha-Hydroxypregnenolone + [Reduced NADPH---hemoprotein reductase] + Oxygen <=> Dehydroepiandrosterone + Acetate + [Oxidized NADPH---hemoprotein reductase] + H2O (R08517, EC 1.14.14.32). Catalysed by steroid 17alpha-monooxygenase / 17alpha-hydroxyprogesterone deacetylase: 110399428.
3) Dehydroepiandrosterone => Androstenedione. Dehydroepiandrosterone + NAD+ <=> Androstenedione + NADH + H+ (R01837, EC 1.1.1.145, 5.3.3.1). Catalysed by 3beta-hydroxy-Delta5-steroid dehydrogenase / steroid Delta-isomerase: 110398845.
4) Androstenedione <=> Testosterone. Testosterone + NAD+ <=> Androstenedione + NADH + H+ (R01836, EC 1.1.1.239). Catalysed by 17beta-estradiol 17-dehydrogenase / 3alpha(17beta)-hydroxysteroid dehydrogenase (NAD+): HSD17B2 (110404501). Alternatively: Testosterone + NADP+ <=> Androstenedione + NADPH + H+ (R01838, EC 1.1.1.64). Catalysed by testosterone 17beta-dehydrogenase (NADP+): HSD17B3 (110390130).
5) Testosterone => Dihydrotestosterone. Dihydrotestosterone + NADP+ <=> Testosterone + NADPH + H+ (R02497, EC 1.3.1.22). Catalysed by 3-oxo-5-alpha-steroid 4-dehydrogenase 1: SRD5A1 (110393802); 3-oxo-5-alpha-steroid 4-dehydrogenase 2: SRD5A2 (110396297); 3-oxo-5-alpha-steroid 4-dehydrogenase 3 / polyprenol reductase: SRD5A3 (110398188).

C21-Steroid hormone biosynthesis, progesterone => cortisol/cortisone (module M00109, partly present):
1) Progesterone => 17alpha-Hydroxyprogesterone. Progesterone + [Reduced NADPH---hemoprotein reductase] + Oxygen <=> 17alpha-Hydroxyprogesterone + [Oxidized NADPH---hemoprotein reductase] + H2O (R02211, EC 1.14.14.19). Catalysed by steroid 17alpha-monooxygenase / 17alpha-hydroxyprogesterone deacetylase: 110399428.
2) 17alpha-Hydroxyprogesterone => 11-Deoxycortisol. 17alpha-Hydroxyprogesterone + [Reduced NADPH---hemoprotein reductase] + Oxygen <=> 11-Deoxycortisol + [Oxidized NADPH---hemoprotein reductase] + H2O (R03326, EC 1.14.14.16). Catalysed by steroid 21-monooxygenase: 110406665.
3) 11-Deoxycortisol => Cortisol. Reaction R02843. No gene is listed for this step.
4) Cortisol => Cortisone. Cortisol + NAD+ <=> Cortisone + NADH + H+ (R02834, EC 1.1.1.-). Catalysed by corticosteroid 11-beta-dehydrogenase isozyme 2: HSD11B2 (110404219). Alternatively: Cortisol + NADP+ <=> Cortisone + NADPH + H+ (R02836, EC 1.1.1.146). Catalysed by corticosteroid 11-beta-dehydrogenase isozyme 1: 110388207, HSD11B1 (110388337), HSD11B1L (110388940).

C19-Steroid hormone biosynthesis (androgen backdoor pathway), pregnenolone => androsterone => dihydrotestosterone (module M00977, partly present):
1) Pregnenolone => 17alpha-Hydroxypregnenolone. Reaction R03783 (110399428), as in step 1 of module M00976.
2) 17alpha-Hydroxypregnenolone <=> 17alpha-Hydroxyprogesterone. 17alpha-Hydroxypregnenolone + NAD+ <=> 17alpha-Hydroxyprogesterone + NADH + H+ (R03327, EC 1.1.1.145, 5.3.3.1). Catalysed by 3beta-hydroxy-Delta5-steroid dehydrogenase / steroid Delta-isomerase: 110398845.
3) 17alpha-Hydroxyprogesterone => 5alpha-Pregnan-17alpha-ol-3,20-dione. 5alpha-Pregnan-17alpha-ol-3,20-dione + NADP+ <=> 17alpha-Hydroxyprogesterone + NADPH + H+ (R13215, EC 1.3.1.22). Catalysed by 3-oxo-5-alpha-steroid 4-dehydrogenase 1: SRD5A1.
4) 5alpha-Pregnan-17alpha-ol-3,20-dione => 5alpha-Pregnane-3alpha,17alpha-diol-20-one. Reaction R13216 or R13217. No gene is listed for this step.
5) 5alpha-Pregnane-3alpha,17alpha-diol-20-one => Androsterone. 5alpha-Pregnane-3alpha,17alpha-diol-20-one + [Reduced NADPH---hemoprotein reductase] + Oxygen <=> Androsterone + Acetate + [Oxidized NADPH---hemoprotein reductase] + H2O (R13218, EC 1.14.14.32). Catalysed by steroid 17alpha-monooxygenase / 17alpha-hydroxyprogesterone deacetylase: 110399428.
6) Androsterone => Androstan-3alpha,17beta-diol. Androsterone + NADPH + H+ <=> Androstan-3alpha,17beta-diol + NADP+ (R13219, EC 1.1.1.64). Catalysed by testosterone 17beta-dehydrogenase (NADP+): HSD17B3.
7) Androstan-3alpha,17beta-diol => Dihydrotestosterone. Reaction R04330 or R08963. No gene is listed for this step.

Further reactions:
- Progesterone => 11-Deoxycorticosterone. Progesterone + [Reduced NADPH---hemoprotein reductase] + Oxygen <=> 11-Deoxycorticosterone + [Oxidized NADPH---hemoprotein reductase] + H2O (R02213, EC 1.14.14.16). Catalysed by steroid 21-monooxygenase: 110406665.
- Pregnenolone => 21-Hydroxypregnenolone. Pregnenolone + [Reduced NADPH---hemoprotein reductase] + Oxygen <=> 21-Hydroxypregnenolone + [Oxidized NADPH---hemoprotein reductase] + H2O (R03784, EC 1.14.14.16). Catalysed by steroid 21-monooxygenase: 110406665.
- 21-Hydroxypregnenolone => 11-Deoxycorticosterone. 21-Hydroxypregnenolone + NAD+ <=> 11-Deoxycorticosterone + NADH + H+ (R04163, EC 1.1.1.145, 5.3.3.1). Catalysed by 3beta-hydroxy-Delta5-steroid dehydrogenase / steroid Delta-isomerase: 110398845.
- 11-Deoxycorticosterone => 5alpha-Dihydrodeoxycorticosterone. 11-Deoxycorticosterone + NADPH + H+ <=> 5alpha-Dihydrodeoxycorticosterone + NADP+ (R08954, EC 1.3.1.22). Catalysed by 3-oxo-5-alpha-steroid 4-dehydrogenase 1: SRD5A1; 3-oxo-5-alpha-steroid 4-dehydrogenase 2: SRD5A2; 3-oxo-5-alpha-steroid 4-dehydrogenase 3 / polyprenol reductase: SRD5A3.
- Pregnenolone => 3beta-Hydroxypregn-5-en-20-one sulfate. Pregnenolone + Sulfate <=> 3beta-Hydroxypregn-5-en-20-one sulfate + H2O (R08942, EC 3.1.6.2). Catalysed by steryl-sulfatase: STS (110405599).
- Pregnenolone => 7alpha-Hydroxypregnenolone. Pregnenolone + NADPH + H+ + Oxygen <=> 7alpha-Hydroxypregnenolone + NADP+ + H2O (R08943, EC 1.14.14.29). Catalysed by 25/26-hydroxycholesterol 7alpha-hydroxylase: 110394104.
- Pregnenolone => 3beta-Hydroxypregn-5-en-20-one sulfate. Pregnenolone + 3'-Phosphoadenylyl sulfate <=> 3beta-Hydroxypregn-5-en-20-one sulfate + Adenosine 3',5'-bisphosphate (R08978, EC 2.8.2.2). Catalysed by alcohol sulfotransferase: 110390406.
- 17alpha-Hydroxypregnenolone => 17alpha,21-Dihydroxypregnenolone. 17alpha-Hydroxypregnenolone + [Reduced NADPH---hemoprotein reductase] + Oxygen <=> 17alpha,21-Dihydroxypregnenolone + [Oxidized NADPH---hemoprotein reductase] + H2O (R04675, EC 1.14.14.16). Catalysed by steroid 21-monooxygenase: 110406665.
- 17alpha,21-Dihydroxypregnenolone => 11-Deoxycortisol. 11-Deoxycortisol + H+ + NADH <=> 17alpha,21-Dihydroxypregnenolone + NAD+ (R04849, EC 1.1.1.145, 5.3.3.1). Catalysed by 3beta-hydroxy-Delta5-steroid dehydrogenase / steroid Delta-isomerase: 110398845.
- 11beta,17alpha,21-Trihydroxypregnenolone => Cortisol. Cortisol + H+ + NADH <=> 11beta,17alpha,21-Trihydroxypregnenolone + NAD+ (R02840, EC 1.1.1.145, 5.3.3.1). Catalysed by 3beta-hydroxy-Delta5-steroid dehydrogenase / steroid Delta-isomerase: 110398845.
- Cortisol => Dihydrocortisol. Dihydrocortisol + NADP+ <=> Cortisol + NADPH + H+ (R02841, EC 1.3.1.3). Catalysed by 3-oxo-5-beta-steroid 4-dehydrogenase: AKR1D1 (110394267).
- 11beta-Hydroxyandrost-4-ene-3,17-dione => Adrenosterone. 11beta-Hydroxyandrost-4-ene-3,17-dione + NADP+ <=> Adrenosterone + NADPH + H+ (R04758, EC 1.1.1.146). Catalysed by corticosteroid 11-beta-dehydrogenase isozyme 1: 110388207, HSD11B1, HSD11B1L.
- 21-Deoxycortisol => Cortisol. 21-Deoxycortisol + [Reduced NADPH---hemoprotein reductase] + Oxygen <=> Cortisol + [Oxidized NADPH---hemoprotein reductase] + H2O (R02838, EC 1.14.14.16). Catalysed by steroid 21-monooxygenase: 110406665.
- 21-Deoxycortisol => 11beta-Hydroxyandrost-4-ene-3,17-dione. 21-Deoxycortisol + [Reduced NADPH---hemoprotein reductase] + Oxygen <=> 11beta-Hydroxyandrost-4-ene-3,17-dione + Acetate + [Oxidized NADPH---hemoprotein reductase] + H2O (R13460, EC 1.14.14.32). Catalysed by steroid 17alpha-monooxygenase / 17alpha-hydroxyprogesterone deacetylase: 110399428.
- 17alpha-Hydroxyprogesterone => Androstenedione. 17alpha-Hydroxyprogesterone + [Reduced NADPH---hemoprotein reductase] + Oxygen <=> Androstenedione + Acetate + [Oxidized NADPH---hemoprotein reductase] + H2O (R08518, EC 1.14.14.32). Catalysed by steroid 17alpha-monooxygenase / 17alpha-hydroxyprogesterone deacetylase: 110399428.
- Androstenedione => 5beta-Androstane-3,17-dione. 5beta-Androstane-3,17-dione + NADP+ <=> H+ + NADPH + Androstenedione (R01835, EC 1.3.1.3). Catalysed by 3-oxo-5-beta-steroid 4-dehydrogenase: AKR1D1.
- Androstenedione => 5alpha-Androstane-3,17-dione. 5alpha-Androstane-3,17-dione + NADP+ <=> Androstenedione + NADPH + H+ (R10242, EC 1.3.1.22). Catalysed by 3-oxo-5-alpha-steroid 4-dehydrogenase 1: SRD5A1; 3-oxo-5-alpha-steroid 4-dehydrogenase 2: SRD5A2; 3-oxo-5-alpha-steroid 4-dehydrogenase 3 / polyprenol reductase: SRD5A3.
- Cholesterol => Cholesterol sulfate. Cholesterol + Sulfate <=> Cholesterol sulfate + H2O (R08941, EC 3.1.6.2). Catalysed by steryl-sulfatase: STS.
- Cholesterol => Cholesterol sulfate. Cholesterol + 3'-Phosphoadenylyl sulfate <=> Cholesterol sulfate + Adenosine 3',5'-bisphosphate (R08977, EC 2.8.2.2). Catalysed by alcohol sulfotransferase: 110390406.
- 20alpha-Hydroxycholesterol => 17alpha,20alpha-Dihydroxycholesterol. 20alpha-Hydroxycholesterol + [Reduced NADPH---hemoprotein reductase] + Oxygen <=> 17alpha,20alpha-Dihydroxycholesterol + [Oxidized NADPH---hemoprotein reductase] + H2O (R04853, EC 1.14.14.19). Catalysed by steroid 17alpha-monooxygenase / 17alpha-hydroxyprogesterone deacetylase: 110399428.
- 17alpha,20alpha-Dihydroxycholesterol => 4-Methylpentanal + 17alpha-Hydroxypregnenolone. 17alpha,20alpha-Dihydroxycholesterol + 2 Oxygen + 4 H+ + 4 Reduced adrenal ferredoxin <=> 17alpha-Hydroxypregnenolone + 4-Methylpentanal + 3 H2O + 4 Oxidized adrenal ferredoxin (R04676, EC 1.14.15.6). Catalysed by cholesterol monooxygenase (side-chain-cleaving): 110403743.
- Progesterone => 5alpha-Pregnane-3,20-dione. 5alpha-Pregnane-3,20-dione + NADP+ <=> Progesterone + NADPH + H+ (R02208, EC 1.3.1.22). Catalysed by 3-oxo-5-alpha-steroid 4-dehydrogenase 1: SRD5A1; 3-oxo-5-alpha-steroid 4-dehydrogenase 2: SRD5A2; 3-oxo-5-alpha-steroid 4-dehydrogenase 3 / polyprenol reductase: SRD5A3.
- Allopregnanolone => 5alpha-Pregnane-3alpha,17alpha-diol-20-one. Allopregnanolone + [Reduced NADPH---hemoprotein reductase] + Oxygen <=> 5alpha-Pregnane-3alpha,17alpha-diol-20-one + [Oxidized NADPH---hemoprotein reductase] + H2O (R13213, EC 1.14.14.19). Catalysed by steroid 17alpha-monooxygenase / 17alpha-hydroxyprogesterone deacetylase: 110399428.
- 5alpha-Pregnane-3,20-dione => 5alpha-Pregnan-17alpha-ol-3,20-dione. 5alpha-Pregnane-3,20-dione + [Reduced NADPH---hemoprotein reductase] + Oxygen <=> 5alpha-Pregnan-17alpha-ol-3,20-dione + [Oxidized NADPH---hemoprotein reductase] + H2O (R13212, EC 1.14.14.19). Catalysed by steroid 17alpha-monooxygenase / 17alpha-hydroxyprogesterone deacetylase: 110399428.
- Progesterone <=> 5beta-Pregnane-3,20-dione. 5beta-Pregnane-3,20-dione + Acceptor <=> Progesterone + Reduced acceptor (R02215, EC 1.3.99.6). Catalysed by 3-oxo-5-beta-steroid 4-dehydrogenase: AKR1D1.
- 11beta-Hydroxyprogesterone => Corticosterone. 11beta-Hydroxyprogesterone + [Reduced NADPH---hemoprotein reductase] + Oxygen <=> Corticosterone + [Oxidized NADPH---hemoprotein reductase] + H2O (R03849, EC 1.14.14.16). Catalysed by steroid 21-monooxygenase: 110406665.
- Corticosterone => 11-Dehydrocorticosterone. Corticosterone + NAD+ <=> 11-Dehydrocorticosterone + NADH + H+ (R03847, EC 1.1.1.-). Catalysed by corticosteroid 11-beta-dehydrogenase isozyme 2: HSD11B2.
- Corticosterone => 11-Dehydrocorticosterone. Corticosterone + NADP+ <=> 11-Dehydrocorticosterone + NADPH + H+ (R03848, EC 1.1.1.146). Catalysed by corticosteroid 11-beta-dehydrogenase isozyme 1: 110388207, HSD11B1, HSD11B1L.
- 11beta-Hydroxyprogesterone => 21-Deoxycortisol. 21-Deoxycortisol + [Oxidized NADPH---hemoprotein reductase] + H2O <=> 11beta-Hydroxyprogesterone + [Reduced NADPH---hemoprotein reductase] + Oxygen (R04852, EC 1.14.14.19). Catalysed by steroid 17alpha-monooxygenase / 17alpha-hydroxyprogesterone deacetylase: 110399428.
- Progesterone => 5beta-Pregnane-3,20-dione. Progesterone + NADPH + H+ <=> 5beta-Pregnane-3,20-dione + NADP+ (R02219, EC 1.3.1.3). Catalysed by 3-oxo-5-beta-steroid 4-dehydrogenase: AKR1D1.
- Dehydroepiandrosterone => Dehydroepiandrosterone sulfate. 3'-Phosphoadenylyl sulfate + Dehydroepiandrosterone <=> Adenosine 3',5'-bisphosphate + Dehydroepiandrosterone sulfate (R03405, EC 2.8.2.2). Catalysed by alcohol sulfotransferase: 110390406.
- Dehydroepiandrosterone sulfate => Dehydroepiandrosterone. Dehydroepiandrosterone sulfate + H2O <=> Dehydroepiandrosterone + Sulfate (R03404, EC 3.1.6.2). Catalysed by steryl-sulfatase: STS.
- Androstenediol => Testosterone. Testosterone + H+ + NADH <=> Androstenediol + NAD+ (R02499, EC 1.1.1.145, 5.3.3.1). Catalysed by 3beta-hydroxy-Delta5-steroid dehydrogenase / steroid Delta-isomerase: 110398845.
- Testosterone => 5beta-Dihydrotestosterone. 5beta-Dihydrotestosterone + NADP+ <=> Testosterone + NADPH + H+ (R02498, EC 1.3.1.3). Catalysed by 3-oxo-5-beta-steroid 4-dehydrogenase: AKR1D1.
- Dehydroepiandrosterone <=> 16alpha-Hydroxydehydroepiandrosterone. Dehydroepiandrosterone + H+ + Oxygen + NADPH <=> 16alpha-Hydroxydehydroepiandrosterone + NADP+ + H2O (R03408, EC 1.14.14.1). Catalysed by cytochrome P450 family 2 subfamily C: 110399446.
- 16alpha-Hydroxydehydroepiandrosterone => 16alpha-Hydroxyandrost-4-ene-3,17-dione. 16alpha-Hydroxyandrost-4-ene-3,17-dione + H+ + NADH <=> 16alpha-Hydroxydehydroepiandrosterone + NAD+ (R04678, EC 1.1.1.145, 5.3.3.1). Catalysed by 3beta-hydroxy-Delta5-steroid dehydrogenase / steroid Delta-isomerase: 110398845.
- Dehydroepiandrosterone => 7alpha-Hydroxydehydroepiandrosterone. Dehydroepiandrosterone + Oxygen + [Reduced NADPH---hemoprotein reductase] <=> 7alpha-Hydroxydehydroepiandrosterone + [Oxidized NADPH---hemoprotein reductase] + H2O (R08961, EC 1.14.14.23). Catalysed by cholesterol 7alpha-monooxygenase: 110393778.
- Aldosterone => 11beta,21-Dihydroxy-3,20-oxo-5beta-pregnan-18-al. 11beta,21-Dihydroxy-3,20-oxo-5beta-pregnan-18-al + NADP+ <=> Aldosterone + NADPH + H+ (R03713, EC 1.3.1.3). Catalysed by 3-oxo-5-beta-steroid 4-dehydrogenase: AKR1D1.
- Cortisone => 17alpha,21-Dihydroxy-5beta-pregnane-3,11,20-trione. 17alpha,21-Dihydroxy-5beta-pregnane-3,11,20-trione + NADP+ <=> Cortisone + NADPH + H+ (R02893, EC 1.3.1.3). Catalysed by 3-oxo-5-beta-steroid 4-dehydrogenase: AKR1D1.
- Tetrahydrocorticosterone => 3alpha,21-Dihydroxy-5beta-pregnane-11,20-dione. Tetrahydrocorticosterone + NADP+ <=> 3alpha,21-Dihydroxy-5beta-pregnane-11,20-dione + NADPH + H+ (R04840, EC 1.1.1.146). Catalysed by corticosteroid 11-beta-dehydrogenase isozyme 1: 110388207, HSD11B1, HSD11B1L.

Modules complete in this genome:
- Steroid hormone biosynthesis, cholesterol => pregnenolone => progesterone (M00107)
- C19/C18-Steroid hormone biosynthesis, pregnenolone => androstenedione => estrone (M00110)
- C19-Steroid hormone biosynthesis, pregnenolone => testosterone => dihydrotestosterone (M00976)
